Organism: Aeromonas hydrophila subsp. hydrophila ATCC 7966. Proteins placed by automatic annotation (unreviewed entries).

Sub-pathway: acetyl-CoA from acetate
Step 1 of 2: acetate kinase (EC 2.7.2.1). Genes: ackA-1 (AHA_0891, A0KGN8), ackA-2 (AHA_3586, A0KP55)
  acetate + ATP = acetyl phosphate + ADP [RHEA:11352]
Step 2 of 2: phosphate acetyltransferase (EC 2.3.1.8). Genes: AHA_0890 (A0KGN7)
  acetyl-CoA + phosphate = acetyl phosphate + CoA [RHEA:19521]

Pathway: acetyl-CoA biosynthesis (metabolic intermediate biosynthesis) in Aeromonas hydrophila subsp. hydrophila ATCC 7966.
